Organism: Anthoceros agrestis
Source: MapMan bin assignment (PLAZA 5.0)

Genes assigned to this bin (1):
- AagrBONN_evm.TU.Sc2ySwM_228.407

MapMan bin: Cell cycle organisation > DNA replication > endoreduplication > somatic DNA topoisomerase VI complex > subunit TOP6A
Identifier: 13.2.6.1.1
Parent bin: Cell cycle organisation > DNA replication > endoreduplication > somatic DNA topoisomerase VI complex
